# Glycine, serine and threonine metabolism - Mycoplasma miroungirhinis
KEGG pathway mmio00260
Organism: Mycoplasma miroungirhinis (Prokaryotes > Bacteria > Mycoplasmatota > Mycoplasma)
Derived from the reference map by orthology, which does not show that the pathway is active here.
Only part of this genome's gene assignments is listed here.
Class: Metabolism > Amino acid metabolism

Serine is derived from 3-phospho-D-glycerate, an intermediate of glycolysis, and glycine is derived from serine. Threonine is an essential amino acid, which animals cannot synthesize. In bacteria and plants, threonine is derived from aspartate.

Reactions:
  Dihydrolipoylprotein => Lipoylprotein. Dihydrolipoylprotein + NAD+ <=> Lipoylprotein + NADH + H+ (R03815, EC 1.8.1.4). Catalysed by dihydrolipoyl dehydrogenase: HLA92_01860, lpdA (HLA92_02305).
